Organism: Manihot esculenta
Source: MapMan bin assignment (MapMan store resource 540)

CFM-type factor families (9):
- LOC110631280 (chloroplastic group IIB intron splicing facilitator CRS2-B, chloroplastic)
- LOC110611335 (CRM-domain containing factor CFM3A, chloroplastic/mitochondrial)
- LOC110603159 (CRS2-associated factor 1, chloroplastic)
- LOC110630326 (CRS2-associated factor 2, chloroplastic)
- LOC110612859 (uncharacterized LOC110612859)
- LOC110603824 (chloroplastic group IIB intron splicing facilitator CRS2-B, chloroplastic)
- LOC110603793 (CRM-domain containing factor CFM3, chloroplastic/mitochondrial)
- LOC110628166 (CRS2-associated factor 2, chloroplastic)
- LOC110605144 (CRM-domain containing factor CFM2, chloroplastic)

Group-II intron helicase (1):
- LOC110622432 (DEAD-box ATP-dependent RNA helicase 3, chloroplastic)

Factor (1):
LOC110615293

Factor (1):
- LOC110610062 (protein THYLAKOID ASSEMBLY 8-like, chloroplastic)

Factor (1):
- LOC110614701 (peptidyl-tRNA hydrolase, mitochondrial)

Group-II intron helicase (1):
LOC110615738

Factor (1):
- LOC110615312 (pentatricopeptide repeat-containing protein At1g09900)

Factor (1):
- LOC110615725 (pentatricopeptide repeat-containing protein At3g42630)

Factor (2):
- LOC110615731 (pentatricopeptide repeat-containing protein At1g02150)
- LOC110616806 (pentatricopeptide repeat-containing protein At1g02150)

Factor (1):
LOC110614902

MRNA factor (1):
LOC110599659

Factor (1):
LOC110605318

Factor (5):
- LOC110627416 (APO protein 4, mitochondrial)
- LOC110624893 (APO protein 1, chloroplastic)
- LOC110622738 (APO protein 2, chloroplastic)
- LOC110629478 (APO protein 4, mitochondrial)
- LOC110600062 (APO protein 3, mitochondrial)

Factor (1):
- LOC110604372 (pentatricopeptide repeat-containing protein At5g39980, chloroplastic)

Factor (1):
- LOC110622824 (pentatricopeptide repeat-containing protein At5g27270)

Factor (1):
LOC110616892

Factor (1):
- LOC110616184 (uncharacterized LOC110616184)

Factor (1):
LOC110620798

Factor (1):
LOC110619210

Maturase (2):
matK, manes.s113500

Ribonuclease (1):
- LOC110630190 (ribonuclease III domain-containing protein RNC1, chloroplastic)

Basal factor (1):
- LOC110614703 (protein WHAT'S THIS FACTOR 1 homolog, chloroplastic)

MapMan bin: RNA processing > organelle machinery > pre-RNA splicing > plastidial RNA splicing
Identifier: 16.6.1.1
Parent bin: RNA processing > organelle machinery > pre-RNA splicing
Child terms with annotated genes: RNA processing > organelle machinery > pre-RNA splicing > plastidial RNA splicing > CFM-type splicing factor families (9); RNA processing > organelle machinery > pre-RNA splicing > plastidial RNA splicing > group-II intron splicing RNA helicase (RH3) (1); RNA processing > organelle machinery > pre-RNA splicing > plastidial RNA splicing > splicing factor (mTERF4) (1); RNA processing > organelle machinery > pre-RNA splicing > plastidial RNA splicing > splicing factor (THA8) (1); RNA processing > organelle machinery > pre-RNA splicing > plastidial RNA splicing > splicing factor (cPTH ) (1); RNA processing > organelle machinery > pre-RNA splicing > plastidial RNA splicing > group-II intron splicing RNA helicase (ISE2) (1); RNA processing > organelle machinery > pre-RNA splicing > plastidial RNA splicing > splicing factor (WSL4) (1); RNA processing > organelle machinery > pre-RNA splicing > plastidial RNA splicing > splicing factor (PBF2) (1); RNA processing > organelle machinery > pre-RNA splicing > plastidial RNA splicing > splicing factor (CRR16) (2); RNA processing > organelle machinery > pre-RNA splicing > plastidial RNA splicing > splicing factor (U18-L8) (1); RNA processing > organelle machinery > pre-RNA splicing > plastidial RNA splicing > mRNA processing factor (SOT5) (1); RNA processing > organelle machinery > pre-RNA splicing > plastidial RNA splicing > splicing factor (OTP51) (1); RNA processing > organelle machinery > pre-RNA splicing > plastidial RNA splicing > organelle RNA splicing factor (APO) (5); RNA processing > organelle machinery > pre-RNA splicing > plastidial RNA splicing > splicing factor (PDM3) (1); RNA processing > organelle machinery > pre-RNA splicing > plastidial RNA splicing > splicing factor (PDM4) (1); RNA processing > organelle machinery > pre-RNA splicing > plastidial RNA splicing > splicing factor (OTP70) (1); RNA processing > organelle machinery > pre-RNA splicing > plastidial RNA splicing > splicing factor (HPE1) (1); RNA processing > organelle machinery > pre-RNA splicing > plastidial RNA splicing > trans-splicing factor (EMB2654) (1); RNA processing > organelle machinery > pre-RNA splicing > plastidial RNA splicing > trans-splicing factor (PPR4) (1); RNA processing > organelle machinery > pre-RNA splicing > plastidial RNA splicing > maturase (MatK) (2); RNA processing > organelle machinery > pre-RNA splicing > plastidial RNA splicing > ribonuclease (RNC1) (1); RNA processing > organelle machinery > pre-RNA splicing > plastidial RNA splicing > basal splicing factor (WTF1) (1)
